One subsystem of EMBL GEMs Saccharomonospora glauca K62, a genome-scale metabolic model of Saccharomonospora glauca K62: 6 reactions and 3 genes.
The model file names no subsystems; reactions are grouped by the subsystem or pathway that their identifiers have in BiGG, VMH, KEGG or MetaCyc, so a group may be only a fragment of its pathway.

1. 4 Hydroxyphenylpyruvateoxygen oxidoreductase, EC 1.13.11.27
   3-(4-Hydroxyphenyl)pyruvate + O2 → CO2 + Homogentisate  (cytosol)
   Genes: WP_005466181.1

2. Homogentisateoxygen 1 2 oxidoreductase  decyclizing, EC 1.13.11.5
   O2 + Homogentisate → H+ + 4 Maleylacetoacetate  (cytosol)

3. Maleylacetoacetate isomerase, EC 5.2.1.2
   4 Maleylacetoacetate → 4 Fumarylacetoacetate  (cytosol)

4. Fumarylacetoacetase, EC 3.7.1.2
   H2O + 4 Fumarylacetoacetate → Acetoacetate + Fumarate + H+  (cytosol)
   Genes: WP_005464240.1

5. 5 carboxymethyl 2 hydroxymuconate delta isomerase, EC 5.3.3.10
   5-Carboxymethyl-2-hydroxymuconate → 5-Carboxy-2-oxohept-3-enedioate  (cytosol)

6. 2-hydroxyhepta-2,4-diene-1,7-dioate isomerase
   2-Hydroxyhepta-2-4-dienedioate ⇌ 2-Oxohept-3-ene-1,7-dioate  (cytosol)
   Genes: WP_005462720.1

Subsystem: Tyrosine metabolism